Nitrate reduction (assimilation) in Aspergillus parasiticus

Class: Nitrogen metabolism. Proteins placed by automatic annotation (unreviewed entries).

Member: nitrite reductase [NAD(P)H] (EC 1.7.1.4); nitrite reductase (NADH) (EC 1.7.1.15). Genes: BDV34DRAFT_185690 (A0A5N6E1L4)
  NH4(+) + 3 NAD(+) + 2 H2O = nitrite + 3 NADH + 5 H(+) [RHEA:24628]
  NH4(+) + 3 NADP(+) + 2 H2O = nitrite + 3 NADPH + 5 H(+) [RHEA:24632]
